Regulon: Sme2.5_00161.1_g00001.1 targets (part 2 of 2)
Species: Solanum melongena
Database: PlantRegMap
Method: promoter scan with the factor's binding motif, no further support

Genes with the motif in their promoter, continued:
Sme2.5_00129.1_g00008.1, Sme2.5_02365.1_g00006.1, Sme2.5_01210.1_g00001.1, Sme2.5_02225.1_g00005.1, Sme2.5_08791.1_g00002.1, Sme2.5_07657.1_g00003.1, Sme2.5_00122.1_g00023.1, Sme2.5_01359.1_g00001.1, Sme2.5_11193.1_g00001.1, Sme2.5_00483.1_g00016.1, Sme2.5_07966.1_g00004.1, Sme2.5_16061.1_g00003.1, Sme2.5_27071.1_g00001.1, Sme2.5_21031.1_g00001.1, Sme2.5_04375.1_g00002.1, Sme2.5_05269.1_g00001.1, Sme2.5_01592.1_g00003.1, Sme2.5_04870.1_g00001.1, Sme2.5_00076.1_g00001.1, Sme2.5_03756.1_g00004.1, Sme2.5_08269.1_g00005.1, Sme2.5_01474.1_g00007.1, Sme2.5_15241.1_g00002.1, Sme2.5_00688.1_g00003.1, Sme2.5_01323.1_g00007.1,
Sme2.5_00174.1_g00015.1, Sme2.5_02201.1_g00010.1, Sme2.5_00601.1_g00006.1, Sme2.5_00690.1_g00016.1, Sme2.5_04143.1_g00007.1, Sme2.5_01295.1_g00017.1, Sme2.5_03503.1_g00001.1, Sme2.5_01194.1_g00001.1, Sme2.5_17065.1_g00001.1, Sme2.5_08364.1_g00003.1, Sme2.5_01217.1_g00007.1, Sme2.5_16758.1_g00001.1, Sme2.5_03048.1_g00004.1, Sme2.5_00156.1_g00012.1, Sme2.5_03565.1_g00004.1, Sme2.5_06044.1_g00003.1, Sme2.5_18081.1_g00001.1, Sme2.5_03039.1_g00004.1, Sme2.5_05141.1_g00001.1, Sme2.5_04958.1_g00002.1, Sme2.5_07397.1_g00004.1, Sme2.5_01495.1_g00001.1, Sme2.5_02546.1_g00003.1, Sme2.5_09088.1_g00003.1, Sme2.5_01494.1_g00008.1,
Sme2.5_00038.1_g00010.1, Sme2.5_00882.1_g00012.1, Sme2.5_01854.1_g00006.1, Sme2.5_00594.1_g00013.1, Sme2.5_01078.1_g00008.1, Sme2.5_00356.1_g00007.1, Sme2.5_03199.1_g00004.1, Sme2.5_01565.1_g00001.1, Sme2.5_06387.1_g00002.1, Sme2.5_01928.1_g00008.1, Sme2.5_02240.1_g00006.1, Sme2.5_00908.1_g00012.1, Sme2.5_05030.1_g00003.1, Sme2.5_04442.1_g00007.1, Sme2.5_00307.1_g00018.1, Sme2.5_01510.1_g00009.1, Sme2.5_01521.1_g00010.1, Sme2.5_00530.1_g00004.1, Sme2.5_11218.1_g00002.1, Sme2.5_00523.1_g00013.1, Sme2.5_11469.1_g00001.1, Sme2.5_01480.1_g00011.1, Sme2.5_00009.1_g00028.1, Sme2.5_02044.1_g00003.1, Sme2.5_11060.1_g00001.1,
Sme2.5_04467.1_g00006.1, Sme2.5_04156.1_g00002.1, Sme2.5_10902.1_g00001.1, Sme2.5_00013.1_g00021.1, Sme2.5_04979.1_g00003.1, Sme2.5_19340.1_g00001.1, Sme2.5_05267.1_g00005.1, Sme2.5_04045.1_g00005.1, Sme2.5_01065.1_g00004.1, Sme2.5_00184.1_g00012.1, Sme2.5_00048.1_g00021.1, Sme2.5_03192.1_g00006.1, Sme2.5_10853.1_g00005.1, Sme2.5_01141.1_g00004.1, Sme2.5_02976.1_g00006.1, Sme2.5_07129.1_g00002.1, Sme2.5_09654.1_g00001.1, Sme2.5_02889.1_g00003.1, Sme2.5_04737.1_g00003.1, Sme2.5_08383.1_g00005.1, Sme2.5_00172.1_g00010.1, Sme2.5_06628.1_g00001.1, Sme2.5_00935.1_g00001.1, Sme2.5_03507.1_g00010.1, Sme2.5_07672.1_g00004.1,
Sme2.5_04030.1_g00003.1, Sme2.5_00241.1_g00023.1, Sme2.5_03880.1_g00003.1, Sme2.5_28403.1_g00001.1, Sme2.5_07798.1_g00001.1, Sme2.5_05737.1_g00003.1, Sme2.5_06254.1_g00005.1, Sme2.5_02154.1_g00001.1, Sme2.5_00791.1_g00006.1, Sme2.5_06953.1_g00004.1, Sme2.5_09237.1_g00001.1, Sme2.5_01470.1_g00007.1, Sme2.5_01621.1_g00002.1, Sme2.5_19259.1_g00001.1, Sme2.5_07213.1_g00004.1, Sme2.5_05772.1_g00001.1, Sme2.5_00137.1_g00018.1, Sme2.5_02534.1_g00004.1, Sme2.5_07657.1_g00002.1, Sme2.5_07098.1_g00003.1, Sme2.5_12345.1_g00001.1, Sme2.5_05233.1_g00005.1, Sme2.5_01950.1_g00011.1, Sme2.5_00912.1_g00002.1, Sme2.5_01949.1_g00002.1,
Sme2.5_02368.1_g00006.1, Sme2.5_01310.1_g00006.1, Sme2.5_01667.1_g00009.1, Sme2.5_02577.1_g00007.1, Sme2.5_06445.1_g00002.1, Sme2.5_03295.1_g00001.1, Sme2.5_03609.1_g00003.1, Sme2.5_00264.1_g00014.1, Sme2.5_19185.1_g00001.1, Sme2.5_00707.1_g00006.1, Sme2.5_07070.1_g00002.1, Sme2.5_08364.1_g00002.1, Sme2.5_02257.1_g00005.1, Sme2.5_05020.1_g00006.1, Sme2.5_00103.1_g00007.1, Sme2.5_12599.1_g00004.1, Sme2.5_03551.1_g00005.1, Sme2.5_11389.1_g00004.1, Sme2.5_02784.1_g00003.1, Sme2.5_01299.1_g00003.1, Sme2.5_07365.1_g00004.1, Sme2.5_12031.1_g00003.1, Sme2.5_01551.1_g00002.1, Sme2.5_02534.1_g00003.1, Sme2.5_00287.1_g00008.1,
Sme2.5_01991.1_g00010.1, Sme2.5_08383.1_g00002.1, Sme2.5_00911.1_g00003.1, Sme2.5_01361.1_g00002.1, Sme2.5_20363.1_g00001.1, Sme2.5_04070.1_g00007.1, Sme2.5_01654.1_g00009.1, Sme2.5_00632.1_g00012.1, Sme2.5_01733.1_g00004.1, Sme2.5_03673.1_g00007.1, Sme2.5_10330.1_g00003.1, Sme2.5_01549.1_g00006.1, Sme2.5_10881.1_g00004.1, Sme2.5_01959.1_g00003.1, Sme2.5_12665.1_g00002.1, Sme2.5_03971.1_g00002.1, Sme2.5_05031.1_g00001.1, Sme2.5_02453.1_g00005.1, Sme2.5_00669.1_g00010.1, Sme2.5_05575.1_g00005.1, Sme2.5_01082.1_g00009.1, Sme2.5_05832.1_g00005.1, Sme2.5_02575.1_g00001.1, Sme2.5_01819.1_g00009.1, Sme2.5_24542.1_g00001.1,
Sme2.5_03915.1_g00003.1, Sme2.5_04038.1_g00002.1, Sme2.5_01097.1_g00013.1, Sme2.5_04548.1_g00002.1, Sme2.5_04368.1_g00005.1, Sme2.5_00960.1_g00003.1, Sme2.5_03028.1_g00009.1, Sme2.5_00225.1_g00030.1, Sme2.5_00992.1_g00009.1, Sme2.5_06046.1_g00002.1, Sme2.5_12451.1_g00001.1, Sme2.5_04632.1_g00002.1, Sme2.5_02808.1_g00001.1, Sme2.5_03375.1_g00005.1, Sme2.5_02241.1_g00003.1, Sme2.5_00032.1_g00024.1, Sme2.5_06115.1_g00003.1, Sme2.5_02187.1_g00004.1, Sme2.5_04054.1_g00005.1, Sme2.5_02480.1_g00020.1, Sme2.5_00327.1_g00007.1, Sme2.5_13640.1_g00002.1, Sme2.5_00896.1_g00014.1, Sme2.5_14192.1_g00002.1, Sme2.5_01885.1_g00007.1,
Sme2.5_09499.1_g00004.1, Sme2.5_10298.1_g00001.1, Sme2.5_00330.1_g00020.1, Sme2.5_01971.1_g00014.1, Sme2.5_06291.1_g00001.1, Sme2.5_10525.1_g00004.1, Sme2.5_01760.1_g00005.1, Sme2.5_02575.1_g00002.1, Sme2.5_02225.1_g00001.1, Sme2.5_13021.1_g00002.1, Sme2.5_06643.1_g00003.1, Sme2.5_00760.1_g00003.1, Sme2.5_05027.1_g00002.1, Sme2.5_01528.1_g00010.1, Sme2.5_00914.1_g00005.1, Sme2.5_08078.1_g00001.1, Sme2.5_05566.1_g00003.1, Sme2.5_02815.1_g00009.1, Sme2.5_00383.1_g00005.1, Sme2.5_06127.1_g00004.1, Sme2.5_06632.1_g00001.1, Sme2.5_04121.1_g00007.1, Sme2.5_00866.1_g00010.1, Sme2.5_01859.1_g00007.1, Sme2.5_00846.1_g00003.1,
Sme2.5_01625.1_g00014.1, Sme2.5_01547.1_g00002.1, Sme2.5_00154.1_g00011.1, Sme2.5_06243.1_g00003.1, Sme2.5_14267.1_g00001.1, Sme2.5_01882.1_g00012.1, Sme2.5_01953.1_g00004.1, Sme2.5_15685.1_g00004.1, Sme2.5_02599.1_g00002.1, Sme2.5_00937.1_g00002.1, Sme2.5_11586.1_g00002.1, Sme2.5_01313.1_g00005.1, Sme2.5_03927.1_g00002.1, Sme2.5_21426.1_g00001.1, Sme2.5_11916.1_g00001.1, Sme2.5_05398.1_g00007.1, Sme2.5_00251.1_g00004.1, Sme2.5_05078.1_g00005.1, Sme2.5_06204.1_g00002.1, Sme2.5_01325.1_g00003.1, Sme2.5_08067.1_g00002.1, Sme2.5_00967.1_g00006.1, Sme2.5_08527.1_g00007.1, Sme2.5_05350.1_g00010.1, Sme2.5_00401.1_g00002.1,
Sme2.5_01342.1_g00001.1, Sme2.5_02419.1_g00004.1, Sme2.5_26735.1_g00001.1, Sme2.5_01360.1_g00008.1, Sme2.5_02240.1_g00007.1, Sme2.5_04264.1_g00002.1, Sme2.5_04743.1_g00008.1, Sme2.5_05215.1_g00004.1, Sme2.5_00838.1_g00016.1, Sme2.5_02169.1_g00004.1, Sme2.5_11149.1_g00002.1, Sme2.5_00811.1_g00002.1, Sme2.5_08413.1_g00005.1, Sme2.5_02550.1_g00001.1, Sme2.5_00984.1_g00010.1, Sme2.5_00419.1_g00022.1, Sme2.5_06682.1_g00006.1, Sme2.5_08029.1_g00003.1, Sme2.5_02770.1_g00003.1, Sme2.5_02086.1_g00004.1, Sme2.5_05067.1_g00002.1, Sme2.5_18954.1_g00001.1, Sme2.5_02915.1_g00009.1, Sme2.5_01413.1_g00009.1, Sme2.5_04184.1_g00004.1,
Sme2.5_00162.1_g00015.1, Sme2.5_00075.1_g00027.1, Sme2.5_09509.1_g00002.1, Sme2.5_05296.1_g00002.1, Sme2.5_00610.1_g00006.1, Sme2.5_00466.1_g00001.1, Sme2.5_00404.1_g00014.1, Sme2.5_00565.1_g00001.1, Sme2.5_11184.1_g00001.1, Sme2.5_07844.1_g00001.1, Sme2.5_00124.1_g00014.1, Sme2.5_02534.1_g00006.1, Sme2.5_19601.1_g00003.1, Sme2.5_06312.1_g00007.1, Sme2.5_02105.1_g00010.1, Sme2.5_14631.1_g00001.1, Sme2.5_06823.1_g00006.1, Sme2.5_00193.1_g00004.1, Sme2.5_04015.1_g00002.1, Sme2.5_00330.1_g00006.1, Sme2.5_00520.1_g00010.1, Sme2.5_05474.1_g00004.1, Sme2.5_02837.1_g00012.1, Sme2.5_00623.1_g00005.1, Sme2.5_01682.1_g00002.1,
Sme2.5_20969.1_g00001.1, Sme2.5_10815.1_g00003.1, Sme2.5_02343.1_g00007.1, Sme2.5_06511.1_g00002.1, Sme2.5_00651.1_g00014.1, Sme2.5_00731.1_g00002.1, Sme2.5_04844.1_g00003.1, Sme2.5_01209.1_g00010.1, Sme2.5_07238.1_g00003.1, Sme2.5_04093.1_g00006.1, Sme2.5_01117.1_g00001.1, Sme2.5_02628.1_g00006.1, Sme2.5_31346.1_g00001.1, Sme2.5_02379.1_g00002.1, Sme2.5_00775.1_g00002.1, Sme2.5_08704.1_g00002.1, Sme2.5_00274.1_g00004.1, Sme2.5_01447.1_g00012.1, Sme2.5_01949.1_g00003.1, Sme2.5_02462.1_g00005.1, Sme2.5_12789.1_g00001.1, Sme2.5_00063.1_g00001.1, Sme2.5_00846.1_g00007.1, Sme2.5_00276.1_g00005.1, Sme2.5_13707.1_g00002.1,
Sme2.5_03469.1_g00004.1, Sme2.5_08907.1_g00003.1, Sme2.5_06583.1_g00005.1, Sme2.5_06309.1_g00003.1, Sme2.5_01507.1_g00006.1, Sme2.5_03700.1_g00007.1, Sme2.5_02227.1_g00006.1, Sme2.5_02277.1_g00002.1, Sme2.5_07974.1_g00001.1, Sme2.5_00007.1_g00026.1, Sme2.5_10383.1_g00003.1, Sme2.5_03162.1_g00005.1, Sme2.5_03716.1_g00001.1, Sme2.5_00729.1_g00004.1, Sme2.5_00188.1_g00007.1, Sme2.5_01159.1_g00004.1, Sme2.5_00389.1_g00020.1, Sme2.5_00601.1_g00018.1, Sme2.5_00003.1_g00056.1, Sme2.5_00193.1_g00003.1, Sme2.5_01963.1_g00005.1, Sme2.5_03484.1_g00006.1, Sme2.5_00138.1_g00022.1, Sme2.5_00840.1_g00010.1, Sme2.5_00590.1_g00013.1,
Sme2.5_04937.1_g00002.1, Sme2.5_02322.1_g00005.1, Sme2.5_01265.1_g00005.1, Sme2.5_00849.1_g00001.1, Sme2.5_06713.1_g00002.1, Sme2.5_07710.1_g00002.1, Sme2.5_01323.1_g00005.1, Sme2.5_06829.1_g00003.1, Sme2.5_00384.1_g00003.1, Sme2.5_05258.1_g00003.1, Sme2.5_02606.1_g00004.1, Sme2.5_06309.1_g00004.1, Sme2.5_02283.1_g00009.1, Sme2.5_00603.1_g00008.1, Sme2.5_07749.1_g00003.1, Sme2.5_01084.1_g00006.1, Sme2.5_02001.1_g00011.1, Sme2.5_08962.1_g00001.1, Sme2.5_03170.1_g00008.1, Sme2.5_01330.1_g00001.1, Sme2.5_10211.1_g00003.1, Sme2.5_15415.1_g00001.1, Sme2.5_03449.1_g00002.1, Sme2.5_05515.1_g00002.1, Sme2.5_02266.1_g00005.1,
Sme2.5_01521.1_g00024.1, Sme2.5_13288.1_g00001.1, Sme2.5_01548.1_g00006.1, Sme2.5_05533.1_g00008.1, Sme2.5_02506.1_g00008.1, Sme2.5_05689.1_g00005.1, Sme2.5_04060.1_g00002.1, Sme2.5_16054.1_g00002.1, Sme2.5_04123.1_g00006.1, Sme2.5_05613.1_g00002.1, Sme2.5_00699.1_g00003.1, Sme2.5_06488.1_g00003.1, Sme2.5_01602.1_g00003.1, Sme2.5_03841.1_g00001.1, Sme2.5_05625.1_g00003.1, Sme2.5_03343.1_g00005.1, Sme2.5_12535.1_g00001.1, Sme2.5_03530.1_g00004.1, Sme2.5_06343.1_g00002.1, Sme2.5_02257.1_g00002.1, Sme2.5_03616.1_g00002.1, Sme2.5_00894.1_g00007.1, Sme2.5_06699.1_g00003.1, Sme2.5_00426.1_g00012.1, Sme2.5_03347.1_g00007.1,
Sme2.5_02969.1_g00002.1, Sme2.5_16111.1_g00002.1, Sme2.5_03752.1_g00002.1, Sme2.5_07081.1_g00005.1, Sme2.5_06832.1_g00001.1, Sme2.5_09057.1_g00003.1, Sme2.5_10124.1_g00001.1, Sme2.5_06631.1_g00002.1, Sme2.5_06765.1_g00001.1, Sme2.5_01287.1_g00003.1, Sme2.5_00568.1_g00005.1, Sme2.5_03281.1_g00003.1, Sme2.5_01494.1_g00009.1, Sme2.5_11793.1_g00001.1, Sme2.5_00358.1_g00007.1, Sme2.5_02199.1_g00002.1, Sme2.5_06228.1_g00003.1, Sme2.5_09208.1_g00004.1, Sme2.5_02976.1_g00003.1, Sme2.5_02137.1_g00008.1, Sme2.5_12848.1_g00002.1, Sme2.5_06455.1_g00006.1, Sme2.5_05639.1_g00003.1, Sme2.5_14388.1_g00002.1, Sme2.5_03716.1_g00002.1,
Sme2.5_01785.1_g00013.1, Sme2.5_03707.1_g00010.1, Sme2.5_02276.1_g00004.1, Sme2.5_02045.1_g00002.1, Sme2.5_03181.1_g00006.1, Sme2.5_01084.1_g00009.1, Sme2.5_03046.1_g00003.1, Sme2.5_01702.1_g00010.1, Sme2.5_05425.1_g00003.1, Sme2.5_00260.1_g00014.1, Sme2.5_05970.1_g00002.1, Sme2.5_03513.1_g00002.1, Sme2.5_06605.1_g00002.1, Sme2.5_03981.1_g00002.1, Sme2.5_00352.1_g00005.1, Sme2.5_05691.1_g00003.1, Sme2.5_00008.1_g00024.1, Sme2.5_02396.1_g00006.1, Sme2.5_00084.1_g00008.1, Sme2.5_08392.1_g00002.1, Sme2.5_00282.1_g00001.1, Sme2.5_01092.1_g00009.1, Sme2.5_14011.1_g00001.1, Sme2.5_03154.1_g00004.1, Sme2.5_22886.1_g00001.1,
Sme2.5_04894.1_g00002.1, Sme2.5_06474.1_g00001.1, Sme2.5_10572.1_g00001.1, Sme2.5_02213.1_g00004.1, Sme2.5_01948.1_g00005.1, Sme2.5_03718.1_g00005.1, Sme2.5_07137.1_g00004.1, Sme2.5_06567.1_g00002.1, Sme2.5_01898.1_g00005.1, Sme2.5_08742.1_g00003.1, Sme2.5_06110.1_g00003.1, Sme2.5_01226.1_g00006.1, Sme2.5_01738.1_g00002.1, Sme2.5_01195.1_g00005.1, Sme2.5_07010.1_g00003.1, Sme2.5_03110.1_g00019.1, Sme2.5_01692.1_g00008.1, Sme2.5_03567.1_g00001.1, Sme2.5_00618.1_g00010.1, Sme2.5_03974.1_g00005.1, Sme2.5_06000.1_g00004.1, Sme2.5_01790.1_g00002.1, Sme2.5_11415.1_g00002.1, Sme2.5_09875.1_g00001.1, Sme2.5_01093.1_g00007.1,
Sme2.5_01382.1_g00005.1, Sme2.5_04895.1_g00002.1, Sme2.5_03815.1_g00003.1, Sme2.5_00631.1_g00011.1, Sme2.5_00075.1_g00005.1, Sme2.5_20416.1_g00001.1, Sme2.5_01062.1_g00004.1, Sme2.5_02660.1_g00005.1, Sme2.5_02203.1_g00004.1, Sme2.5_04510.1_g00001.1, Sme2.5_00126.1_g00001.1, Sme2.5_09915.1_g00002.1, Sme2.5_14029.1_g00002.1, Sme2.5_10137.1_g00001.1, Sme2.5_02246.1_g00002.1, Sme2.5_00715.1_g00009.1, Sme2.5_05744.1_g00004.1, Sme2.5_01232.1_g00001.1, Sme2.5_08969.1_g00003.1, Sme2.5_02985.1_g00001.1, Sme2.5_02354.1_g00008.1, Sme2.5_02355.1_g00005.1, Sme2.5_00164.1_g00006.1, Sme2.5_04110.1_g00002.1, Sme2.5_10391.1_g00005.1,
Sme2.5_04944.1_g00001.1, Sme2.5_02978.1_g00004.1, Sme2.5_00470.1_g00005.1, Sme2.5_05974.1_g00005.1, Sme2.5_07110.1_g00004.1, Sme2.5_01076.1_g00002.1, Sme2.5_03121.1_g00006.1, Sme2.5_04466.1_g00005.1, Sme2.5_02890.1_g00002.1, Sme2.5_06790.1_g00002.1, Sme2.5_17298.1_g00001.1, Sme2.5_02172.1_g00001.1, Sme2.5_10392.1_g00003.1, Sme2.5_00002.1_g00048.1, Sme2.5_00429.1_g00018.1, Sme2.5_00665.1_g00004.1, Sme2.5_06290.1_g00004.1, Sme2.5_00301.1_g00006.1, Sme2.5_02849.1_g00006.1, Sme2.5_01084.1_g00007.1, Sme2.5_03270.1_g00002.1, Sme2.5_00907.1_g00004.1, Sme2.5_01466.1_g00004.1, Sme2.5_01141.1_g00009.1, Sme2.5_02941.1_g00001.1,
Sme2.5_13874.1_g00003.1, Sme2.5_01332.1_g00006.1, Sme2.5_00946.1_g00005.1, Sme2.5_05796.1_g00010.1, Sme2.5_03126.1_g00012.1, Sme2.5_02679.1_g00002.1, Sme2.5_02086.1_g00006.1, Sme2.5_00999.1_g00001.1, Sme2.5_17297.1_g00002.1, Sme2.5_05516.1_g00004.1, Sme2.5_17068.1_g00001.1, Sme2.5_05806.1_g00003.1, Sme2.5_00457.1_g00011.1, Sme2.5_05571.1_g00002.1, Sme2.5_00409.1_g00002.1, Sme2.5_00502.1_g00004.1, Sme2.5_02839.1_g00006.1, Sme2.5_04647.1_g00005.1, Sme2.5_11864.1_g00002.1, Sme2.5_19755.1_g00002.1, Sme2.5_02915.1_g00007.1, Sme2.5_02536.1_g00012.1, Sme2.5_00098.1_g00001.1, Sme2.5_04029.1_g00002.1, Sme2.5_09578.1_g00001.1,
Sme2.5_00008.1_g00018.1, Sme2.5_25182.1_g00001.1, Sme2.5_06401.1_g00002.1, Sme2.5_01385.1_g00009.1, Sme2.5_05977.1_g00003.1, Sme2.5_00249.1_g00013.1, Sme2.5_01236.1_g00008.1, Sme2.5_02355.1_g00006.1, Sme2.5_00463.1_g00006.1, Sme2.5_21928.1_g00001.1, Sme2.5_07270.1_g00005.1, Sme2.5_02531.1_g00007.1, Sme2.5_03499.1_g00003.1, Sme2.5_02520.1_g00007.1, Sme2.5_12563.1_g00001.1, Sme2.5_05132.1_g00003.1, Sme2.5_18361.1_g00002.1, Sme2.5_00102.1_g00016.1, Sme2.5_06073.1_g00005.1, Sme2.5_04184.1_g00003.1, Sme2.5_08630.1_g00002.1, Sme2.5_00265.1_g00002.1, Sme2.5_01557.1_g00004.1, Sme2.5_00155.1_g00002.1, Sme2.5_00856.1_g00004.1,
Sme2.5_06107.1_g00001.1, Sme2.5_01151.1_g00003.1, Sme2.5_08805.1_g00002.1, Sme2.5_04990.1_g00001.1, Sme2.5_01099.1_g00009.1, Sme2.5_03008.1_g00007.1, Sme2.5_04923.1_g00001.1, Sme2.5_29742.1_g00001.1, Sme2.5_00154.1_g00012.1, Sme2.5_28121.1_g00001.1, Sme2.5_01670.1_g00008.1, Sme2.5_04539.1_g00004.1, Sme2.5_00073.1_g00005.1, Sme2.5_14136.1_g00002.1, Sme2.5_00435.1_g00008.1, Sme2.5_02690.1_g00003.1, Sme2.5_07397.1_g00005.1, Sme2.5_09927.1_g00001.1, Sme2.5_14905.1_g00001.1, Sme2.5_00352.1_g00004.1, Sme2.5_00651.1_g00006.1, Sme2.5_02395.1_g00003.1, Sme2.5_01993.1_g00003.1, Sme2.5_02510.1_g00002.1, Sme2.5_06706.1_g00002.1,
Sme2.5_03726.1_g00002.1, Sme2.5_02285.1_g00001.1, Sme2.5_01992.1_g00001.1, Sme2.5_22496.1_g00001.1, Sme2.5_11769.1_g00001.1, Sme2.5_01403.1_g00007.1, Sme2.5_02827.1_g00002.1, Sme2.5_08308.1_g00005.1, Sme2.5_05695.1_g00003.1, Sme2.5_06477.1_g00005.1, Sme2.5_05017.1_g00004.1, Sme2.5_04428.1_g00005.1, Sme2.5_00601.1_g00014.1, Sme2.5_05995.1_g00003.1, Sme2.5_01302.1_g00005.1, Sme2.5_05174.1_g00003.1, Sme2.5_03736.1_g00001.1, Sme2.5_00532.1_g00001.1, Sme2.5_08804.1_g00002.1, Sme2.5_06555.1_g00004.1, Sme2.5_00183.1_g00010.1, Sme2.5_00065.1_g00027.1, Sme2.5_02265.1_g00008.1, Sme2.5_00601.1_g00019.1, Sme2.5_01404.1_g00007.1,
Sme2.5_00604.1_g00010.1, Sme2.5_09907.1_g00002.1, Sme2.5_03425.1_g00010.1, Sme2.5_29710.1_g00001.1, Sme2.5_06917.1_g00003.1, Sme2.5_02889.1_g00004.1, Sme2.5_05587.1_g00002.1, Sme2.5_01959.1_g00004.1, Sme2.5_04142.1_g00001.1, Sme2.5_08264.1_g00001.1, Sme2.5_01779.1_g00005.1, Sme2.5_05420.1_g00002.1, Sme2.5_12592.1_g00002.1, Sme2.5_02734.1_g00005.1, Sme2.5_03253.1_g00013.1, Sme2.5_03697.1_g00004.1, Sme2.5_00766.1_g00004.1, Sme2.5_10973.1_g00001.1, Sme2.5_01692.1_g00009.1, Sme2.5_00105.1_g00005.1, Sme2.5_01869.1_g00006.1, Sme2.5_03883.1_g00002.1, Sme2.5_05877.1_g00005.1, Sme2.5_02151.1_g00011.1, Sme2.5_05166.1_g00004.1,
Sme2.5_07007.1_g00003.1, Sme2.5_04216.1_g00005.1, Sme2.5_07309.1_g00003.1, Sme2.5_04642.1_g00003.1, Sme2.5_00047.1_g00002.1, Sme2.5_28561.1_g00001.1, Sme2.5_00890.1_g00007.1, Sme2.5_01130.1_g00009.1, Sme2.5_01730.1_g00001.1, Sme2.5_07600.1_g00001.1, Sme2.5_05330.1_g00002.1, Sme2.5_02218.1_g00008.1
